Pathway: Glutathione metabolism - Buttiauxella ferragutiae
KEGG pathway bft00480
Organism: Buttiauxella ferragutiae (Prokaryotes > Bacteria > Enterobacteria > Buttiauxella)
Projected from a reference pathway through KEGG orthologs, so not all of it need apply to this organism.
Class: Metabolism > Metabolism of other amino acids

## Reactions
- 5-Oxoproline => L-Glutamate. ATP + 5-Oxoproline + 2 H2O <=> ADP + Orthophosphate + L-Glutamate (R00251, EC 3.5.2.9). Catalysed by 5-oxoprolinase (ATP-hydrolysing) subunit A: MNO13_04940; 5-oxoprolinase (ATP-hydrolysing) subunit B: pxpB (MNO13_06995); 5-oxoprolinase (ATP-hydrolysing) subunit C: MNO13_07000.
- Glutathione => Cys-Gly + L-Glutamate. Glutathione + H2O <=> Cys-Gly + L-Glutamate (R00494, EC 3.4.19.13). Catalysed by gamma-glutamyltranspeptidase / glutathione hydrolase: ggt (MNO13_00790).
- Glutathione + L-Amino acid => (5-L-Glutamyl)-L-amino acid + Cys-Gly. Glutathione + L-Amino acid <=> Cys-Gly + (5-L-Glutamyl)-L-amino acid (R01262, EC 2.3.2.2). Catalysed by gamma-glutamyltranspeptidase / glutathione hydrolase: ggt.
- R-S-Glutathione => R-S-Cysteinylglycine + L-Glutamate. R-S-Glutathione + H2O <=> R-S-Cysteinylglycine + L-Glutamate (R03916, EC 2.3.2.2). Catalysed by gamma-glutamyltranspeptidase / glutathione hydrolase: ggt.
- Glutathione <=> Cys-Gly + 5-Oxoproline (R11861, EC 4.3.2.7). Catalysed by glutathione-specific gamma-glutamylcyclotransferase: MNO13_14285.

## Modules complete in this genome
- Glutathione biosynthesis, glutamate => glutathione (M00118)
